A KEGG organism pathway
Organism: Sanguibacter biliveldensis (Prokaryotes > Bacteria > Actinomycetota > Sanguibacter)
Genes are placed on KEGG's reference pathway by orthology. The organism may not use every step.
Only part of this genome's gene assignments is listed here.

[Interactions and regulation (reference wiring, genes placed by orthology)]
* Orthophosphate is linked to the complex of pstB + pstA + pstC (relation type not given).
* Orthophosphoric monoester is linked to the complex of phnC + phnE + phnD (relation type not given).
* Lipopolysaccharide is linked to SANBI_000864 [wzt] (relation type not given).
* Teichoic acid is linked to SANBI_003026 [tagH] (relation type not given).
* Thiamine is linked to the complex of SANBI_000395 [thiQ] + SANBI_000394 [thiP] (relation type not given).
* Molybdate is linked to the complex of SANBI_000346 [modC] + modA (relation type not given).
* L-Glutamate is linked to SANBI_003625 [gluA] (relation type not given).
* Maltose/Maltodextrin is linked to the complex of ugpC + SANBI_001351 [malE] (relation type not given).
* Betaine/Choline/L-Proline is linked to SANBI_000906 [proV] (relation type not given).
* Betaine/Choline/L-Proline is linked to the complex of SANBI_003697 [opuA] + SANBI_003696 [opuBD] (relation type not given).
* Galactose oligosaccharide/Cyclomaltodextrin/Maltodextrin is linked to ugpC (relation type not given).
* L-Valine/L-Leucine/L-Isoleucine is linked to SANBI_002576 [livG] (relation type not given).
* Melibiose/Raffinose/Isomaltotriose is linked to ugpC (relation type not given).
* Mannitol/D-Sorbitol is linked to ugpC (relation type not given).
* D-Methionine is linked to SANBI_000445 [metN] (relation type not given).
* Sucrose/Maltose/alpha,alpha-Trehalose is linked to ugpC (relation type not given).
* Aldotetraouronic acid is linked to the complex of SANBI_000562 [lplC]/SANBI_003244 [lplC] + SANBI_000563 [lplB] (relation type not given).
* Glutathione is linked to the complex of SANBI_002563 [gsiD] + SANBI_002565 [gsiB] (relation type not given).
* Cellobiose is linked to ugpC (relation type not given).
* alpha-1,5-L-Arabinobiose/alpha-1,5-L-Arabinotriose/alpha-1,5-L-Arabinotetraose is linked to ugpC (relation type not given).
* Chitobiose is linked to ugpC (relation type not given).
* Manganese is linked to the complex of SANBI_001290 [mntA] + SANBI_001289 [mntC] (relation type not given).
* Coelichelin/Fe-enterobactin is linked to the complex of SANBI_002989 [fagD] + SANBI_000644 [fepD] + SANBI_000646 [fepC]/SANBI_001873 [fepC]/SANBI_003666 [fepC] + SANBI_000645 [fepG] (relation type not given).
* Fe(III)hydroxamate is linked to SANBI_002986 [fhuC] (relation type not given).
* D-Glucose/D-Mannose is linked to ugpC (relation type not given).
* Adenosine/Inosine/Uridine is linked to SANBI_002515 [nupC] (relation type not given).
* Zinc cation is linked to SANBI_001336 [znuC] (relation type not given).
* D-Xylose is linked to SANBI_002772 [xylG] (relation type not given).
* AI-2/D-Ribose/D-Xylose is linked to SANBI_000109 [rbsA]/SANBI_001040 [rbsA] (relation type not given).
* D-Galactofuranose is linked to SANBI_001876 [ytfR]/SANBI_001879 [ytfR] (relation type not given).
* Biotin is linked to SANBI_002145 [bioY] (relation type not given).
* Biotin is linked to SANBI_002145 [bioY] (relation type not given).

[Genes]
* SANBI_002576: ABC transporter ATP-binding protein [K01995]
* SANBI_000906: glycine betaine/L-proline ABC transporter ATP-binding protein [K02000; EC 7.6.2.9]
* SANBI_000346: ATP-binding cassette domain-containing protein [K02017; EC 7.3.2.5]
* modA (SANBI_000348): molybdate transport system substrate-binding protein [K02020]
* pstB (SANBI_003128): (GenBank) phosphate ABC transporter ATP-binding protein PstB [K02036; EC 7.3.2.1]
* pstC (SANBI_003130): phosphate transport system permease protein [K02037]
* pstA (SANBI_003129): phosphate transport system permease protein [K02038]
* phnC (SANBI_002844): (GenBank) phosphonate ABC transporter ATP-binding protein [K02041; EC 7.3.2.2]
* phnE (SANBI_002842): phosphonate transport system permease protein [K02042]
* phnE (SANBI_002843): phosphonate transport system permease protein [K02042]
* phnD (SANBI_002845): phosphonate transport system substrate-binding protein [K02044]
* SANBI_000395: ABC transporter ATP-binding protein [K02062; EC 7.6.2.15]
* SANBI_000394: iron ABC transporter permease [K02063]
* SANBI_000445: ATP-binding cassette domain-containing protein [K02071]
* SANBI_002145: biotin transporter BioY [K03523]
* SANBI_003696: ABC transporter permease [K05846]
* SANBI_003697: ABC transporter ATP-binding protein [K05847; EC 7.6.2.9]
* rbsD (SANBI_000113): (GenBank) D-ribose pyranase [K06726; EC 5.4.99.62]
* SANBI_000864: ABC transporter ATP-binding protein [K09691; EC 7.5.2.14]
* SANBI_003026: ABC transporter ATP-binding protein [K09693; EC 7.5.2.4]
* ftsX (SANBI_002468): cell division transport system permease protein [K09811]
* ftsE (SANBI_002469): cell division transport system ATP-binding protein [K09812]
* SANBI_001336: metal ABC transporter ATP-binding protein [K09817; EC 7.2.2.20]
* SANBI_003625: amino acid ABC transporter ATP-binding protein [K10008; EC 7.4.2.1]
* SANBI_001351: extracellular solute-binding protein [K10108]
* ugpC (SANBI_003116): multiple sugar transport system ATP-binding protein [K10112; EC 7.5.2.-]
* SANBI_000109: sugar ABC transporter ATP-binding protein [K10441; EC 7.5.2.7]
* SANBI_001040: sugar ABC transporter ATP-binding protein [K10441; EC 7.5.2.7]
* SANBI_002772: ATP-binding cassette domain-containing protein [K10545; EC 7.5.2.10]
* chvE (SANBI_002768): putative multiple sugar transport system substrate-binding protein [K10546]
* chvE (SANBI_003038): putative multiple sugar transport system substrate-binding protein [K10546]
* gguB (SANBI_002770): putative multiple sugar transport system permease protein [K10547]
* gguA (SANBI_002769): putative multiple sugar transport system ATP-binding protein [K10548; EC 7.5.2.-]
* SANBI_001876: sugar ABC transporter ATP-binding protein [K10820; EC 7.5.2.9]
* SANBI_001879: sugar ABC transporter ATP-binding protein [K10820; EC 7.5.2.9]
* SANBI_002986: ABC transporter ATP-binding protein [K10829; EC 7.2.2.16]
* SANBI_001289: zinc ABC transporter substrate-binding protein [K11601]
* SANBI_001290: metal ABC transporter ATP-binding protein [K11603; EC 7.2.2.5]
* SANBI_002565: ABC transporter family substrate-binding protein [K13889]
* SANBI_002563: ABC transporter permease [K13891]
* cydC (SANBI_001123): ATP-binding cassette, subfamily C, bacterial CydC [K16012]
* cydD (SANBI_001124): ATP-binding cassette, subfamily C, bacterial CydD [K16013]
* SANBI_000563: ABC transporter permease subunit [K17319]
* SANBI_000562: carbohydrate ABC transporter permease [K17320]
* SANBI_003244: carbohydrate ABC transporter permease [K17320]
* SANBI_002128: ABC transporter ATP-binding protein [K18887]
* SANBI_000644: iron ABC transporter permease [K23186]
* SANBI_000645: iron chelate uptake ABC transporter family permease subunit [K23187]
* SANBI_000646: ABC transporter ATP-binding protein [K23188; EC 7.2.2.17, 7.2.2.-]
* SANBI_001873: ABC transporter ATP-binding protein [K23188; EC 7.2.2.17, 7.2.2.-]
* SANBI_003666: ATP-binding cassette domain-containing protein [K23188; EC 7.2.2.17, 7.2.2.-]
* SANBI_002515: ABC transporter permease [K23536]
* SANBI_002989: iron-siderophore ABC transporter substrate-binding protein [K25286]

This pathway is ABC transporters - Sanguibacter biliveldensis.
KEGG pathway sbil02010
Class: Environmental Information Processing > Membrane transport
